# Mycolicibacterium rhodesiae NBB3

Carbohydrate-active enzymes of this genome, by CAZy family (locus or protein name [GenBank protein]).
Taxonomy ID: 710685
Lineage: cellular organisms; Bacteria; Bacillati; Actinomycetota; Actinomycetes; Mycobacteriales; Mycobacteriaceae; Mycolicibacterium; Mycolicibacterium rhodesiae
Glycoside Hydrolases (GH) in 44 proteins; GlycosylTransferases (GT) in 57 proteins; Carbohydrate Esterases (CE) in 20 proteins; Carbohydrate-Binding Modules (CBM) in 4 proteins

GH2
  MycrhN_0474 [AEV71113.1]
GH3
  MycrhN_0798 [AEV71429.1]
  MycrhN_1491 [AEV72107.1]
  MycrhN_2036 [AEV72638.1]
GH5
  MycrhN_1746 [AEV72358.1]
GH6
  MycrhN_1285 [AEV71906.1]
  MycrhN_6104 [AEV76565.1]
GH13
  MycrhN_2438 [AEV73026.1]
  MycrhN_3854 [AEV74365.1]
  MycrhN_4115 [AEV74619.1]
  MycrhN_4867 [AEV75348.1]
  MycrhN_5244 [AEV75719.1]
GH15
  MycrhN_0855 [AEV71486.1]
  MycrhN_4290 [AEV74790.1]
GH16
  MycrhN_2652 [AEV73233.1]
  MycrhN_1707 [AEV72321.1]
GH38
  MycrhN_0752 [AEV71387.1]
GH57
  MycrhN_5959 [AEV76421.1]
GH63
  MycrhN_1791 [AEV72402.1]
GH65
  MycrhN_0564 [AEV71202.1]
  MycrhN_0034 (fragment) [AEV70686.1]
  MycrhN_2834 [AEV73402.1]
GH71
  MycrhN_4908 (fragment) [AEV75389.1]
GH76
  MycrhN_1320 [AEV71940.1]
GH77
  MycrhN_4785 [AEV75266.1]
GH114
  MycrhN_5016 [AEV75495.1]
GH130
  MycrhN_0819 [AEV71450.1]
GH178
  MycrhN_2462 [AEV73050.1]
GH183
  MycrhN_0965 [AEV71593.1]
  MycrhN_2363 [AEV72952.1]
  MycrhN_2088 [AEV72686.1]
GHnc
  MycrhN_2787 [AEV73363.1]
  MycrhN_3422 [AEV73944.1]
  MycrhN_3699 [AEV74217.1]
  MycrhN_4200 [AEV74702.1]
  MycrhN_4201 [AEV74703.1]
  MycrhN_4396 [AEV74891.1]
  MycrhN_4067 [AEV74575.1]
  MycrhN_1762 [AEV72373.1]
  MycrhN_6343 [AEV76799.1]
GT1
  MycrhN_4138 [AEV74640.1]
  MycrhN_0290 [AEV70933.1]
  MycrhN_0295 [AEV70938.1]
  MycrhN_0313 [AEV70955.1]
  MycrhN_0316 [AEV70958.1]
  MycrhN_0317 [AEV70959.1]
  MycrhN_1486 [AEV72102.1]
  MycrhN_2328 [AEV72918.1]
  MycrhN_4973 [AEV75453.1]
  MycrhN_5442 [AEV75916.1]
  MycrhN_5620 [AEV76088.1]
GT2
  MycrhN_1062 [AEV71688.1]
  MycrhN_0705 [AEV71340.1]
  MycrhN_0299 [AEV70942.1]
  MycrhN_0308 [AEV70951.1]
  MycrhN_0426 [AEV71066.1]
  MycrhN_1281 [AEV71902.1]
  MycrhN_1935 [AEV72542.1]
  MycrhN_1967 [AEV72574.1]
  MycrhN_3062 [AEV73600.1]
  MycrhN_3774 [AEV74291.1]
  MycrhN_5065 [AEV75543.1]
GT4
  MycrhN_1016 [AEV71642.1]
  MycrhN_4524 [AEV75014.1]
  MycrhN_0821 [AEV71452.1]
  MycrhN_1123 [AEV71747.1]
  MycrhN_1501 [AEV72117.1]
  MycrhN_2460 [AEV73048.1]
  MycrhN_3682 [AEV74200.1]
  MycrhN_4894 [AEV75375.1]
  MycrhN_4910 [AEV75391.1]
  MycrhN_4914 [AEV75395.1]
  MycrhN_5490 [AEV75963.1]
  MycrhN_5960 [AEV76422.1]
  MycrhN_0816 (possible fragment) [AEV71447.1]
  MycrhN_1276 [AEV71897.1]
GT20
  MycrhN_2345 [AEV72935.1]
GT28
  MycrhN_4552 [AEV75042.1]
GT35
  MycrhN_1055 [AEV71681.1]
  MycrhN_3855 [AEV74366.1]
GT39
  MycrhN_3388 [AEV73911.1]
GT51
  MycrhN_1779 [AEV72390.1]
  MycrhN_2130 [AEV72726.1]
GT53
  MycrhN_1952 [AEV72559.1]
  MycrhN_1950 [AEV72557.1]
  MycrhN_1951 [AEV72558.1]
GT81
  MycrhN_3678 [AEV74196.1]
GT83
  MycrhN_4625 (possible fragment) [AEV75111.1]
  MycrhN_2651 [AEV73232.1]
GT85
  MycrhN_1953 [AEV72560.1]
GT87
  MycrhN_3631 (possible fragment) [AEV74149.1]
  MycrhN_4531 (possible fragment) [AEV75021.1]
GT89
  MycrhN_1938 [AEV72545.1]
GT94
  MycrhN_1282 [AEV71903.1]
GT119
  MycrhN_4551 [AEV75041.1]
  MycrhN_1840 [AEV72449.1]
GTnc
  MycrhN_1040 [AEV71666.1]
CE1
  MycrhN_0229 [AEV70872.1]
  MycrhN_0828 [AEV71459.1]
  MycrhN_1940 [AEV72547.1]
  MycrhN_1941 [AEV72548.1]
  MycrhN_2781 [AEV73357.1]
  MycrhN_4273 [AEV74774.1]
  MycrhN_4862 [AEV75343.1]
CE5
  MycrhN_0621 [AEV71258.1]
  MycrhN_0622 [AEV71259.1]
  MycrhN_0623 [AEV71260.1]
  MycrhN_2052 [AEV72653.1]
  MycrhN_2367 [AEV72956.1]
  MycrhN_3409 [AEV73932.1]
  MycrhN_3469 [AEV73989.1]
  MycrhN_4274 [AEV74775.1]
  MycrhN_4723 [AEV75204.1]
  MycrhN_5981 [AEV76443.1]
CE9
  MycrhN_6163 [AEV76623.1]
CE14
  MycrhN_3522 [AEV74041.1]
  MycrhN_3642 [AEV74160.1]
CBM48+GH13
  MycrhN_2443 [AEV73031.1]
  MycrhN_3853 [AEV74364.1]
  MycrhN_5243 [AEV75718.1]
  MycrhN_5245 [AEV75720.1]